Organism: Labilibaculum filiforme. Proteins placed by automatic annotation (unreviewed entries).

Sub-pathway: L-lysine from L-alpha-aminoadipate (fungal route)
Step 3 of 3: saccharopine dehydrogenase (NAD(+), L-lysine-forming) (EC 1.5.1.7). Genes: BZG02_03975 (A0A2N3I4H0)
  L-saccharopine + NAD(+) + H2O = L-lysine + 2-oxoglutarate + NADH + H(+) [RHEA:12440]

Pathway: L-lysine biosynthesis via AAA pathway (amino-acid biosynthesis) in Labilibaculum filiforme.
